Folate biosynthesis in Brugia malayi
Subsystem of Path2Models BMID000000141115, a genome-scale metabolic model of Brugia malayi. It holds 20 reactions and 7 genes.
The model assigns no subsystems; reactions are grouped by the KEGG pathway of their KEGG reaction, so a group may be only a fragment of its pathway. Arrows are two-way because the pipeline did not curate directions.

- H(+) + NADPH + folate <-> dihydrofolate(2-) + NADP(+) in the intracellular. dihydrofolate:NADP+ oxidoreductase (EC 1.5.1.3), encoded by Bma-dhfr-1 [Bm1_54930]. KEGG R02236.
- H(+) + NADH(2-) + dihydrofolate(2-) <-> (6S)-5,6,7,8-tetrahydrofolate + NAD(+) in the intracellular. 5,6,7,8-tetrahydrofolate:NAD+ oxidoreductase (EC 1.5.1.3), encoded by Bma-dhfr-1 [Bm1_54930]. KEGG R00936.
- H(+) + NADH(2-) + folate <-> dihydrofolate(2-) + NAD(+) in the intracellular. dihydrofolate:NAD+ oxidoreductase (EC 1.5.1.3), encoded by Bma-dhfr-1 [Bm1_54930]. KEGG R02235.
- H(+) + dihydrofolate(2-) + NADPH <-> NADP(+) + (6S)-5,6,7,8-tetrahydrofolate in the intracellular. 5,6,7,8-tetrahydrofolate:NADP+ oxidoreductase (EC 1.5.1.3), encoded by Bma-dhfr-1 [Bm1_54930]. KEGG R00939.
- 2 H(+) + 2 NADPH + folate <-> 2 NADP(+) + (6S)-5,6,7,8-tetrahydrofolate in the intracellular. 5,6,7,8-tetrahydrofolate:NADP+ oxidoreductase (EC 1.5.1.3), encoded by Bma-dhfr-1 [Bm1_54930]. KEGG R00940.
- H(+) + 6-pyruvoyl-5,6,7,8-tetrahydropterin + NADPH <-> 6-lactoyl-5,6,7,8-tetrahydropterin + NADP(+) in the intracellular. 6-Lactoyl-5,6,7,8-tetrahydropterin:NADP+ 2'-oxidoreductase (EC 1.1.1.153, 1.1.1.220), encoded by Bm9712 [Bm1_29970]. KEGG R04285.
- 5,6,7,8-tetrahydrobiopterin + NADP(+) <-> H(+) + 6-lactoyl-5,6,7,8-tetrahydropterin + NADPH in the intracellular. Tetrahydrobiopterin:NADP+ oxidoreductase (EC 1.1.1.153, 1.1.1.325), encoded by Bm9712 [Bm1_29970]. KEGG R01813.
- 5,6,7,8-tetrahydrobiopterin + NADP(+) <-> H(+) + D-erythro-7,8-dihydrobiopterin + NADPH in the intracellular. 5,6,7,8-tetrahydrobiopterin:NADP+ oxidoreductase (EC 1.14.16.1, 1.5.1.3, 1.5.1.34), encoded by Bma-qdpr-1 [Bm1_25735]. KEGG R01794.
- 5,6,7,8-tetrahydrobiopterin + NAD(+) <-> H(+) + NADH(2-) + D-erythro-7,8-dihydrobiopterin in the intracellular. 5,6,7,8-tetrahydrobiopterin:NAD+ oxidoreductase (EC 1.5.1.34), encoded by Bma-qdpr-1 [Bm1_25735]. KEGG R01793.
- 2 H(+) + 2 NADH(2-) + folate <-> (6S)-5,6,7,8-tetrahydrofolate + 2 NAD(+) in the intracellular. 5,6,7,8-tetrahydrofolate:NAD+ oxidoreductase (EC 1.5.1.3), encoded by Bma-dhfr-1 [Bm1_54930]. KEGG R00937.
- ATP + (6S)-5,6,7,8-tetrahydrofolate + L-glutamate <-> a tetrahydrofolate-glutamate + ADP + phosphate in the intracellular. Tetrahydrofolate:L-glutamate gamma-ligase (ADP-forming) (EC 6.3.2.17), encoded by Bm3566 [Bm1_32935]. KEGG R00942.
- H(+) + dihydrofolate(2-) + ADP + phosphate <-> ATP + L-glutamate + 7,8-dihydropteroate in the intracellular. 7,8-dihydropteroate:L-glutamate ligase (ADP-forming) (EC 6.3.2.12, 6.3.2.17), encoded by Bm3566 [Bm1_32935]. KEGG R02237.
- Tetrahydrofolyl-[Glu](n) + ATP + L-glutamate <-> Tetrahydrofolyl-[Glu](n) + ADP + phosphate in the intracellular. Tetrahydrofolyl-[Glu](n):L-glutamate gamma-ligase (ADP-forming) (EC 6.3.2.17), encoded by Bm3566 [Bm1_32935]. KEGG R04241.
- H(+) + H2O + GTP <-> Formamidopyrimidine nucleoside triphosphate in the intracellular. GTP 8,9-hydrolase (EC 3.5.4.16), encoded by Bma-cat-4 [Bm1_50975]. KEGG R00428.
- H2O + Formamidopyrimidine nucleoside triphosphate <-> 2 H(+) + formate + triaminopyrimidine triphosphate in the intracellular. formamidopyrimidine nucleoside triphosphate amidohydrolase (EC 3.5.4.16), encoded by Bma-cat-4 [Bm1_50975]. KEGG R05046.
- H(+) + triaminopyrimidine triphosphate <-> 2,5-Diamino-6-(5'-triphosphoryl-3',4'-trihydroxy-2'-oxopentyl)- amino-4-oxopyrimidine in the intracellular. 2,5-Diaminopyrimidine nucleoside triphosphate mutase (EC 3.5.4.16), encoded by Bma-cat-4 [Bm1_50975]. KEGG R05048.
- H(+) + H2O + 7,8-dihydroneopterin 3'-triphosphate(4-) <-> 2,5-Diamino-6-(5'-triphosphoryl-3',4'-trihydroxy-2'-oxopentyl)- amino-4-oxopyrimidine in the intracellular. 2-Amino-4-hydroxy-6-(erythro-1,2,3-trihydroxypropyl) dihydropteridine triphosphate hydrolase (EC 3.5.4.16), encoded by Bma-cat-4 [Bm1_50975]. KEGG R04639.
- cyclic pyranopterin monophosphate hydrate + 2 a sulfur acceptor <-> Molybdopterin in the intracellular. R09395, encoded by Bm10818 [Bm1_45535]. KEGG R09395.
- H(+) + triphosphate(4-) + 6-pyruvoyl-5,6,7,8-tetrahydropterin <-> H(+) + 7,8-dihydroneopterin 3'-triphosphate(4-) in the intracellular. 2-amino-4-hydroxy-6-(erythro-1,2,3-trihydroxypropyl) dihydropteridine triphosphate lyase (EC 4.2.3.12), encoded by Bma-ptps-1 [Bm1_34735]. KEGG R04286.
- H(+) + H2O + 7,8-dihydroneopterin 3'-triphosphate(4-) <-> 2 H(+) + 6-carboxy-5,6,7,8-tetrahydropterin + triphosphate(4-) + acetaldehyde in the intracellular. 7,8-dihydroneopterin 3'-triphosphate acetaldehyde-lyase (6-carboxy-5,6,7,8-tetrahydropterin and triphosphate-forming) (EC 4.1.2.50), encoded by Bma-ptps-1 [Bm1_34735]. KEGG R09959.